MapMan bin: Photosynthesis > photophosphorylation > ATP synthase complex > assembly > assembly factor (BFA1)
Species: Solanum lycopersicum
Database: MapMan bin assignment (MapMan store resource 539)
Identifier: 1.1.9.3.2
Parent bin: Photosynthesis > photophosphorylation > ATP synthase complex > assembly

Genes assigned to this bin (1):
- LOC101245219 (uncharacterized LOC101245219)
